# Lipid metabolism > sphingolipid biosynthesis

Organism: Helianthus annuus
Source: MapMan bin assignment (PLAZA 5.0)

Lipid metabolism > sphingolipid biosynthesis > serine C-palmitoyltransferase complex (7):
HanXRQChr05g0134541, HanXRQChr05g0134611, HanXRQChr05g0138591, HanXRQChr05g0150761, HanXRQChr05g0152901, HanXRQChr09g0273591, HanXRQChr10g0288551

Lipid metabolism > sphingolipid biosynthesis > delta-8 sphingolipid desaturase (SLD) (4):
HanXRQChr16g0523801 HanXRQChr05g0152081 HanXRQChr17g0562281 HanXRQChr04g0120641

Lipid metabolism > sphingolipid biosynthesis > sphingolipid fatty acid 2-hydroxylase (FAH) (1):
HanXRQChr15g0480991

Lipid metabolism > sphingolipid biosynthesis > ceramide glucosyltransferase (GCS) (2):
- HanXRQChr09g0238881
- HanXRQChr11g0321631

Lipid metabolism > sphingolipid biosynthesis > ceramide kinase (2):
HanXRQChr14g0461251 HanXRQChr16g0512971

Lipid metabolism > sphingolipid biosynthesis > glycosylinositol phosphorylceramide (GIPC) biosynthesis (11):
- HanXRQChr03g0064671
- HanXRQChr04g0124661
- HanXRQChr06g0176641
- HanXRQChr07g0194371
- HanXRQChr07g0202501
- HanXRQChr08g0218041
- HanXRQChr08g0225481
- HanXRQChr09g0247121
- HanXRQChr10g0293301
- HanXRQChr13g0404601
- HanXRQChr16g0502071

Lipid metabolism > sphingolipid biosynthesis > serine C-palmitoyltransferase regulator (ORM) (6):
- HanXRQChr17g0534351
- HanXRQChr07g0189281
- HanXRQChr02g0047161
- HanXRQChr17g0563301
- HanXRQChr09g0258041
- HanXRQChr05g0130901

Lipid metabolism > sphingolipid biosynthesis > ketosphinganine reductase (TSC10) (4):
HanXRQChr01g0028881, HanXRQChr10g0286501, HanXRQChr11g0351171, HanXRQChr11g0351371

Lipid metabolism > sphingolipid biosynthesis > sphingobase hydroxylase (SBH) (3):
- HanXRQChr11g0320501
- HanXRQChr12g0362571
- HanXRQChr11g0320511

Lipid metabolism > sphingolipid biosynthesis > ceramide synthase (LOH) (5):
HanXRQChr17g0550791, HanXRQChr09g0250401, HanXRQChr16g0528281, HanXRQChr08g0214791, HanXRQChr12g0364541

Lipid metabolism > sphingolipid biosynthesis > sphingosine transfer protein (7):
HanXRQChr02g0058701 HanXRQChr07g0194111 HanXRQChr08g0214181 HanXRQChr12g0364661 HanXRQChr13g0400261 HanXRQChr16g0529361 HanXRQChr17g0567631

Lipid metabolism > sphingolipid biosynthesis > sphingoid long-chain base kinase (2):
- HanXRQChr11g0343011
- HanXRQChr01g0023401

Lipid metabolism > sphingolipid biosynthesis > sphingoid long-chain base phosphate phosphatase (2):
HanXRQChr01g0024571, HanXRQChr14g0438921

Identifier: 5.4
Parent bin: Lipid metabolism
Child terms with annotated genes: Lipid metabolism > sphingolipid biosynthesis > serine C-palmitoyltransferase complex (7); Lipid metabolism > sphingolipid biosynthesis > delta-8 sphingolipid desaturase (SLD) (4); Lipid metabolism > sphingolipid biosynthesis > sphingolipid fatty acid 2-hydroxylase (FAH) (1); Lipid metabolism > sphingolipid biosynthesis > ceramide glucosyltransferase (GCS) (2); Lipid metabolism > sphingolipid biosynthesis > ceramide kinase (2); Lipid metabolism > sphingolipid biosynthesis > glycosylinositol phosphorylceramide (GIPC) biosynthesis (11); Lipid metabolism > sphingolipid biosynthesis > serine C-palmitoyltransferase regulator (ORM) (6); Lipid metabolism > sphingolipid biosynthesis > ketosphinganine reductase (TSC10) (4); Lipid metabolism > sphingolipid biosynthesis > sphingobase hydroxylase (SBH) (3); Lipid metabolism > sphingolipid biosynthesis > ceramide synthase (LOH) (5); Lipid metabolism > sphingolipid biosynthesis > sphingosine transfer protein (7); Lipid metabolism > sphingolipid biosynthesis > sphingoid long-chain base kinase (2); Lipid metabolism > sphingolipid biosynthesis > sphingoid long-chain base phosphate phosphatase (2)
